A KEGG organism pathway
Organism: Harpegnathos saltator (Jerdon's jumping ant) (Eukaryotes > Animals > Insects > Hymenoptera)
The steps and any description are KEGG's general ones. This genome's genes are matched to them by orthology.

## Reactions
* Ammonia => L-Glutamine. ATP + L-Glutamate + Ammonia <=> ADP + Orthophosphate + L-Glutamine (R00253, EC 6.3.1.2). Catalysed by glutamine synthetase: Gs2 (105186780).
* L-Glutamate <=> Ammonia. L-Glutamate + NAD+ + H2O <=> 2-Oxoglutarate + Ammonia + NADH + H+ (R00243, EC 1.4.1.3). Catalysed by glutamate dehydrogenase (NAD(P)+): Gdh (105189504).
* L-Glutamate <=> Ammonia. L-Glutamate + NADP+ + H2O <=> 2-Oxoglutarate + Ammonia + NADPH + H+ (R00248, EC 1.4.1.3). Catalysed by glutamate dehydrogenase (NAD(P)+): Gdh.
* L-Glutamine => L-Glutamate. 2 L-Glutamate + NAD+ <=> L-Glutamine + 2-Oxoglutarate + NADH + H+ (R00093, EC 1.4.1.14). Catalysed by glutamate synthase (NADH): 105181045.
* CO2 => HCO3-. HCO3- + H+ <=> CO2 + H2O (R10092, EC 4.2.1.1). Catalysed by carbonic anhydrase: CAH1 (105181233), 105187505, 105191342, 105191457, 105190781, 105191458, 105191459; carbonic anhydrase: CAHbeta (105189691).

This pathway is Nitrogen metabolism - Harpegnathos saltator (Jerdon's jumping ant).
KEGG pathway hst00910
Class: Metabolism > Energy metabolism

The biological process of the nitrogen cycle is a complex interplay among different microorganisms catalyzing different reactions, where nitrogen is found in various oxidation states ranging from +5 in nitrate to -3 in ammonia. The core nitrogen cycle involves four reduction pathways and two oxidation pathways. Nitrogen fixation is the process of reducing atmospheric molecular nitrogen to ammonia, a biologically useful reduced form incorporated into amino acids and other vital compounds. The ability of fixing atmospheric nitrogen by the nitrogenase enzyme complex is present in restricted prokaryotes (diazotrophs). The other reduction pathways are assimilatory nitrate reduction and dissimilatory nitrate reduction both for conversion to ammonia, and denitrification. Denitrification is a respiration in which nitrate or nitrite is reduced as a terminal electron acceptor under low oxygen or anoxic conditions, producing gaseous nitrogen compounds (N2, NO and N2O) to the atmosphere. The two oxidation pathways are nitrification and anaerobic ammonium oxidation (anammox). Nitrification is the oxidation of ammonia (NH3) with oxygen into nitrite followed by the oxidation of nitrite into nitrate. The first step is performed by ammonia-oxidizing microorganisms (e.g., Nitrosomonas and Nitrosococcus) and the second step by nitrite-oxidizing microorganisms (e.g., Nitrobacter). Anammox is a biochemical process of oxidizing ammonium (NH4+) into dinitrogen gas (N2) using nitrite as an electron acceptor. It occurs in the anammoxosome, a membrane bound compartment inside the cytoplasm, of anammox bacteria (e.g., Planctomycetes).
